Organism: Fusarium napiforme. Proteins placed by automatic annotation (unreviewed entries).

Sub-pathway: L-histidine from 5-phospho-alpha-D-ribose 1-diphosphate
Step 1 of 9: ATP phosphoribosyltransferase (EC 2.4.2.17). Genes: FNAPI_9320 (A0A8H5MWC9)
  1-(5-phospho-beta-D-ribosyl)-ATP + diphosphate = 5-phospho-alpha-D-ribose 1-diphosphate + ATP [RHEA:18473]
Step 3 of 9: phosphoribosyl-AMP cyclohydrolase (EC 3.5.4.19); phosphoribosyl-ATP diphosphatase (EC 3.6.1.31); histidinol dehydrogenase (EC 1.1.1.23). Genes: FNAPI_12816 (A0A8H5IEH4)
  1-(5-phospho-beta-D-ribosyl)-5'-AMP + H2O = 1-(5-phospho-beta-D-ribosyl)-5-[(5-phospho-beta-D-ribosylamino)methylideneamino]imidazole-4-carboxamide [RHEA:20049]
  1-(5-phospho-beta-D-ribosyl)-ATP + H2O = 1-(5-phospho-beta-D-ribosyl)-5'-AMP + diphosphate + H(+) [RHEA:22828]
  L-histidinol + 2 NAD(+) + H2O = L-histidine + 2 NADH + 3 H(+) [RHEA:20641]
Step 4 of 9: 1-(5-phosphoribosyl)-5-[(5-phosphoribosylamino)methylideneamino]imidazole-4-carboxamide isomerase (EC 5.3.1.16). Genes: FNAPI_8225 (A0A8H5J4A1)
  1-(5-phospho-beta-D-ribosyl)-5-[(5-phospho-beta-D-ribosylamino)methylideneamino]imidazole-4-carboxamide = 5-[(5-phospho-1-deoxy-D-ribulos-1-ylimino)methylamino]-1-(5-phospho-beta-D-ribosyl)imidazole-4-carboxamide [RHEA:15469]
Step 5 of 9: imidazole glycerol-phosphate synthase (EC 4.3.2.10); glutaminase (EC 3.5.1.2). Genes: FNAPI_9938 (A0A8H5MWD1)
  5-[(5-phospho-1-deoxy-D-ribulos-1-ylimino)methylamino]-1-(5-phospho-beta-D-ribosyl)imidazole-4-carboxamide + L-glutamine = D-erythro-1-(imidazol-4-yl)glycerol 3-phosphate + 5-amino-1-(5-phospho-beta-D-ribosyl)imidazole-4-carboxamide + L-glutamate + H(+) [RHEA:24793]
  L-glutamine + H2O = L-glutamate + NH4(+) [RHEA:15889]
Step 6 of 9: imidazoleglycerol-phosphate dehydratase (EC 4.2.1.19). Genes: FNAPI_6038 (A0A8H5JHY6)
  D-erythro-1-(imidazol-4-yl)glycerol 3-phosphate = 3-(imidazol-4-yl)-2-oxopropyl phosphate + H2O [RHEA:11040]
Step 8 of 9: histidinol-phosphatase (EC 3.1.3.15). Genes: FNAPI_5524 (A0A8H5N876)
  L-histidinol phosphate + H2O = L-histidinol + phosphate [RHEA:14465]
Step 9 of 9: histidinol dehydrogenase (EC 1.1.1.23). Genes: FNAPI_3351 (A0A8H5JUM4)
  L-histidinol + 2 NAD(+) + H2O = L-histidine + 2 NADH + 3 H(+) [RHEA:20641]

Pathway: L-histidine biosynthesis (amino-acid biosynthesis) in Fusarium napiforme.
